Pathway: Carotenoid biosynthesis - Listeria grayi
KEGG pathway lgz00906
Organism: Listeria grayi (Prokaryotes > Bacteria > Bacilli > Listeria)
Projected from a reference pathway through KEGG orthologs, so not all of it need apply to this organism.
Class: Metabolism > Metabolism of terpenoids and polyketides

## Lycopene biosynthesis, geranylgeranyl-PP => lycopene (module M00097, complete in this genome)
Step 1: Geranylgeranyl diphosphate => Prephytoene diphosphate. 2 Geranylgeranyl diphosphate <=> Diphosphate + Prephytoene diphosphate (R02065, EC 2.5.1.32). Catalysed by 15-cis-phytoene synthase: crtM (NCTC10812_01593).
Step 2: Prephytoene diphosphate => 15-cis-Phytoene. Prephytoene diphosphate <=> Diphosphate + 15-cis-Phytoene (R04218, EC 2.5.1.32). Catalysed by 15-cis-phytoene synthase: crtM.
Step 3: 15-cis-Phytoene => 15,9'-dicis-Phytofluene. Reaction R09653. No gene is listed for this step.
Step 4: 15,9'-dicis-Phytofluene => 9,15,9'-tricis-zeta-Carotene. Reaction R09654. No gene is listed for this step.
Step 5: 9,15,9'-tricis-zeta-Carotene => 9,9'-dicis-zeta-Carotene. Reaction R09655. No gene is listed for this step.
Step 6: 9,9'-dicis-zeta-Carotene => 7,9,9'-tricis-Neurosporene. Reaction R09656. No gene is listed for this step.
Step 7: 7,9,9'-tricis-Neurosporene => 7,9,7',9'-tetracis-Lycopene. Reaction R09658. No gene is listed for this step.
Step 8: 7,9,7',9'-tetracis-Lycopene => Lycopene. Reaction R07512. No gene is listed for this step.
Step 9: From the product of step 2: 15-cis-Phytoene => all-trans-Phytofluene. 15-cis-Phytoene + Acceptor <=> all-trans-Phytofluene + Reduced acceptor (R09692, EC 1.3.99.28, 1.3.99.29, 1.3.99.31). Catalysed by phytoene desaturase: crtN (NCTC10812_01594).
Step 10: all-trans-Phytofluene => all-trans-zeta-Carotene. all-trans-Phytofluene + Acceptor <=> all-trans-zeta-Carotene + Reduced acceptor (R04787, EC 1.3.99.28, 1.3.99.29, 1.3.99.31). Catalysed by phytoene desaturase: crtN.
Step 11: all-trans-zeta-Carotene => all-trans-Neurosporene. all-trans-zeta-Carotene + Reduced acceptor + Oxygen <=> all-trans-Neurosporene + 2 H2O + Acceptor (R04798, EC 1.3.99.26, 1.3.99.28, 1.3.99.31). Catalysed by phytoene desaturase: crtN.
Step 12: all-trans-Neurosporene => Lycopene. all-trans-Neurosporene + Reduced acceptor + Oxygen <=> Lycopene + Acceptor + 2 H2O (R04800, EC 1.3.99.26, 1.3.99.31). Catalysed by phytoene desaturase: crtN.

## Further reactions
- 4,4'-Diaponeurosporen-4-al => 4,4'-Diaponeurosporenic acid. 4,4'-Diaponeurosporen-4-al + Reduced acceptor + Oxygen <=> 4,4'-Diaponeurosporenic acid + Acceptor + H2O (R09728, EC 1.2.99.-). Catalysed by diapolycopene oxygenase: crtP (NCTC10812_02741).
- Prephytoene diphosphate => 15-cis-Phytoene. Prephytoene diphosphate <=> all-trans-Phytoene + Diphosphate (R07270, EC 2.5.1.32). Catalysed by 15-cis-phytoene synthase: crtM.
- 4,4'-Diaponeurosporene => 4,4'-Diaponeurosporenic acid. 4,4'-Diaponeurosporene + 3 Reduced acceptor + 3 Oxygen <=> 4,4'-Diaponeurosporenic acid + 3 Acceptor + 4 H2O (R07654). Catalysed by diapolycopene oxygenase: crtP.
- 4,4'-Diapolycopene => 4,4'-Diapolycopenedial. 4,4'-Diapolycopene + 4 Reduced acceptor + 4 Oxygen <=> 4,4'-Diapolycopenedial + 4 Acceptor + 6 H2O (R09671, EC 1.14.99.44). Catalysed by diapolycopene oxygenase: crtP.

## Modules complete in this genome
- Lycopene biosynthesis, geranylgeranyl-PP => lycopene (M00097)
